AMP biosynthesis via salvage pathway in Halomonas nitroreducens

Class: Purine metabolism. Proteins placed by automatic annotation (unreviewed entries).

Sub-pathway: AMP from ADP
Step 1 of 1: adenylate kinase (EC 2.7.4.3). Genes: adk (EKG36_14960, A0A3S0HS47)
  AMP + ATP = 2 ADP [RHEA:12973]

Sub-pathway: AMP from adenine
Step 1 of 1: adenine phosphoribosyltransferase (EC 2.4.2.7). Genes: apt (EKG36_16275, A0A3S0HN73)
  AMP + diphosphate = 5-phospho-alpha-D-ribose 1-diphosphate + adenine [RHEA:16609]
